A KEGG organism pathway
Organism: Paraburkholderia graminis (Prokaryotes > Bacteria > Betaproteobacteria > Paraburkholderia)
Genes are placed on KEGG's reference pathway by orthology. The organism may not use every step.

Reaction sequence 1
(1) L-Aspartate => 4-Phospho-L-aspartate. ATP + L-Aspartate <=> ADP + 4-Phospho-L-aspartate (R00480, EC 2.7.2.4). Catalysed by aspartate kinase: CUJ91_11250.
(2) 4-Phospho-L-aspartate => L-Aspartate 4-semialdehyde. L-Aspartate 4-semialdehyde + Orthophosphate + NADP+ <=> 4-Phospho-L-aspartate + NADPH + H+ (R02291, EC 1.2.1.11). Catalysed by aspartate-semialdehyde dehydrogenase: asd (CUJ91_30770).
(3) L-Aspartate 4-semialdehyde => (2S,4S)-4-Hydroxy-2,3,4,5-tetrahydrodipicolinate. L-Aspartate 4-semialdehyde + Pyruvate <=> (2S,4S)-4-Hydroxy-2,3,4,5-tetrahydrodipicolinate + H2O (R10147, EC 4.3.3.7). Catalysed by 4-hydroxy-tetrahydrodipicolinate synthase: CUJ91_11475, CUJ91_18660, dapA (CUJ91_19970), CUJ91_22510, CUJ91_28435.
(4) (2S,4S)-4-Hydroxy-2,3,4,5-tetrahydrodipicolinate => 2,3,4,5-Tetrahydrodipicolinate. 2,3,4,5-Tetrahydrodipicolinate + NAD+ + H2O <=> (2S,4S)-4-Hydroxy-2,3,4,5-tetrahydrodipicolinate + NADH + H+ (R04198, EC 1.17.1.8). Catalysed by 4-hydroxy-tetrahydrodipicolinate reductase: CUJ91_15285. Alternatively: 2,3,4,5-Tetrahydrodipicolinate + NADP+ + H2O <=> (2S,4S)-4-Hydroxy-2,3,4,5-tetrahydrodipicolinate + NADPH + H+ (R04199, EC 1.17.1.8). Catalysed by 4-hydroxy-tetrahydrodipicolinate reductase: CUJ91_15285.
(5) 2,3,4,5-Tetrahydrodipicolinate => N-Succinyl-2-L-amino-6-oxoheptanedioate. Succinyl-CoA + 2,3,4,5-Tetrahydrodipicolinate + H2O <=> CoA + N-Succinyl-2-L-amino-6-oxoheptanedioate (R04365, EC 2.3.1.117). Catalysed by 2,3,4,5-tetrahydropyridine-2,6-dicarboxylate N-succinyltransferase: dapD (CUJ91_10310).
(6) N-Succinyl-2-L-amino-6-oxoheptanedioate <=> N-Succinyl-LL-2,6-diaminoheptanedioate. N-Succinyl-LL-2,6-diaminoheptanedioate + 2-Oxoglutarate <=> N-Succinyl-2-L-amino-6-oxoheptanedioate + L-Glutamate (R04475, EC 2.6.1.17). Catalysed by acetylornithine/N-succinyldiaminopimelate aminotransferase: CUJ91_14090; N-succinyldiaminopimelate aminotransferase: CUJ91_10305.
(7) N-Succinyl-LL-2,6-diaminoheptanedioate => LL-2,6-Diaminoheptanedioate. N-Succinyl-LL-2,6-diaminoheptanedioate + H2O <=> Succinate + LL-2,6-Diaminoheptanedioate (R02734, EC 3.5.1.18). Catalysed by succinyl-diaminopimelate desuccinylase: CUJ91_10320.
(8) LL-2,6-Diaminoheptanedioate <=> meso-2,6-Diaminoheptanedioate (R02735, EC 5.1.1.7). Catalysed by diaminopimelate epimerase: CUJ91_00810.
(9) meso-2,6-Diaminoheptanedioate => L-Lysine. meso-2,6-Diaminoheptanedioate <=> L-Lysine + CO2 (R00451, EC 4.1.1.20). Catalysed by diaminopimelate decarboxylase: lysA (CUJ91_16415).

Further reactions
- 2-Oxoadipate <=> L-2-Aminoadipate. L-2-Aminoadipate + 2-Oxoglutarate <=> 2-Oxoadipate + L-Glutamate (R01939, EC 2.6.1.39). Catalysed by 2-aminoadipate transaminase: CUJ91_04940, CUJ91_18650.
- meso-2,6-Diaminoheptanedioate => UDP-N-acetylmuramoyl-L-alanyl-gamma-D-glutamyl-meso-2,6-diaminopimelate. ATP + UDP-N-acetylmuramoyl-L-alanyl-D-glutamate + meso-2,6-Diaminoheptanedioate <=> ADP + Orthophosphate + UDP-N-acetylmuramoyl-L-alanyl-gamma-D-glutamyl-meso-2,6-diaminopimelate (R02788, EC 6.3.2.13). Catalysed by UDP-N-acetylmuramoyl-L-alanyl-D-glutamate--2,6-diaminopimelate ligase: CUJ91_15745.
- UDP-N-acetylmuramoyl-L-alanyl-gamma-D-glutamyl-meso-2,6-diaminopimelate => UDP-N-acetylmuramoyl-L-alanyl-D-glutamyl-6-carboxy-L-lysyl-D-alanyl-D-alanine. ATP + UDP-N-acetylmuramoyl-L-alanyl-gamma-D-glutamyl-meso-2,6-diaminopimelate + D-Alanyl-D-alanine <=> ADP + Orthophosphate + UDP-N-acetylmuramoyl-L-alanyl-D-glutamyl-6-carboxy-L-lysyl-D-alanyl-D-alanine (R04617, EC 6.3.2.10). Catalysed by UDP-N-acetylmuramoyl-tripeptide--D-alanyl-D-alanine ligase: CUJ91_15740.
- L-Homoserine <=> L-Aspartate 4-semialdehyde. L-Homoserine + NAD+ <=> L-Aspartate 4-semialdehyde + NADH + H+ (R01773, EC 1.1.1.3). Catalysed by homoserine dehydrogenase: CUJ91_08000.
- L-Homoserine <=> L-Aspartate 4-semialdehyde. L-Homoserine + NADP+ <=> L-Aspartate 4-semialdehyde + NADPH + H+ (R01775, EC 1.1.1.3). Catalysed by homoserine dehydrogenase: CUJ91_08000.

This pathway is Lysine biosynthesis - Paraburkholderia graminis.
KEGG pathway pgp00300
Class: Metabolism > Amino acid metabolism

Modules complete in this genome
- Lysine biosynthesis, succinyl-DAP pathway, aspartate => lysine (M00016)
